A KEGG organism pathway
Organism: Candidatus Thiodictyon syntrophicum (Prokaryotes > Bacteria > other Gammaproteobacteria > Thiodictyon)
Projected from a reference pathway through KEGG orthologs, so not all of it need apply to this organism.
Only part of this genome's gene assignments is listed here.

## Genes
- THSYN_26225: 50S ribosomal protein L13 [K02871]
- THSYN_23670: 50S ribosomal protein L30 [K02907]
- THSYN_29070: 50S ribosomal protein L34 [K02914]
- THSYN_23655: 50S ribosomal protein L36 [K02919]
- THSYN_06825: 30S ribosomal protein S1 [K02945]
- THSYN_23715: 30S ribosomal protein S17 [K02961]
- THSYN_20835: 30S ribosomal protein S21 [K02970]

Name of this pathway: Ribosome - Candidatus Thiodictyon syntrophicum
KEGG pathway tsy03010
Class: Genetic Information Processing > Translation
